Nucleotide excision repair - Stutzerimonas frequens
KEGG pathway psed03420
Organism: Stutzerimonas frequens (Prokaryotes > Bacteria > other Gammaproteobacteria > Stutzerimonas)
Derived from the reference map by orthology, which does not show that the pathway is active here.
Only part of this genome's gene assignments is listed here.
Class: Genetic Information Processing > Replication and repair

Nucleotide excision repair (NER) is a mechanism to recognize and repair bulky DNA damage caused by compounds, environmental carcinogens, and exposure to UV-light. In humans hereditary defects in the NER pathway are linked to at least three diseases: xeroderma pigmentosum (XP), Cockayne syndrome (CS), and trichothiodystrophy (TTD). The repair of damaged DNA involves at least 30 polypeptides within two different sub-pathways of NER known as transcription-coupled repair (TCR-NER) and global genome repair (GGR-NER). TCR refers to the expedited repair of lesions located in the actively transcribed strand of genes by RNA polymerase II (RNAP II). In GGR-NER the first step of damage recognition involves XPC-hHR23B complex together with XPE complex (in prokaryotes, uvrAB complex). The following steps of GGR-NER and TCR-NER are similar.

Genes:
  DM292_10175: DNA ligase (NAD(+)) LigA [K01972; EC 6.5.1.2]
  DM292_20845: NAD-dependent DNA ligase LigB [K01972; EC 6.5.1.2]
  DM292_18535: DNA polymerase I [K02335; EC 2.7.7.7]
  DM292_17940: DNA helicase II [K03657; EC 5.6.2.4]
  uvrC (DM292_08930): excinuclease ABC subunit C [K03703]
  DM292_05465: transcription-repair coupling factor [K03723; EC 5.6.2.4]
  DM292_08830: ATP-dependent DNA helicase [K10844; EC 5.6.2.3]
